Roseitalea-porphyridii (paromita98/RECONSTRUCTION-OF-GENOME-SCALE-METABOLIC-MODEL): coenzyme A biosynthesis II (eukaryotic)
Organism: Roseitalea porphyridii
3 reactions and 2 genes.

reaction | equation | compartment | EC | gene rule | PMID
rxn02341_c0: N-[(R)-4'-Phosphopantothenoyl]-L-cysteine carboxy-lyase | H+ + (R)-4'-Phosphopantothenoyl-L-cysteine -> CO2 + Phosphopantetheine | cytosol | 4.1.1.36 | NZ_CP036532_1_333297_332095 | -
rxn02175_c0: ATP:pantetheine-4'-phosphate adenylyltransferase | ATP + Phosphopantetheine <-> PPi + Dephospho-CoA | cytosol | 2.7.7.3 | - | -
rxn00100_c0: ATP:dephospho-CoA 3'-phosphotransferase | ATP + Dephospho-CoA -> H+ + ADP + CoA | cytosol | 2.7.1.24 | NZ_CP036532_1_174590_175150 | -